A KEGG organism pathway
Organism: Shewanella dokdonensis (Prokaryotes > Bacteria > other Gammaproteobacteria > Shewanella)
Genes are placed on KEGG's reference pathway by orthology. The organism may not use every step.

Reactions:
  GDP-mannose => GDP-4-dehydro-6-deoxy-D-mannose. GDP-mannose <=> GDP-4-dehydro-6-deoxy-D-mannose + H2O (R00888, EC 4.2.1.47). Catalysed by GDPmannose 4,6-dehydratase: gmd (KHX94_02825).
  D-Fructose 1,6-bisphosphate => D-Fructose 6-phosphate. D-Fructose 1,6-bisphosphate + H2O <=> D-Fructose 6-phosphate + Orthophosphate (R00762, EC 3.1.3.11). Catalysed by fructose-1,6-bisphosphatase I: KHX94_13490.
  D-Fructose 1,6-bisphosphate <=> D-Glyceraldehyde 3-phosphate. D-Fructose 1,6-bisphosphate <=> Glycerone phosphate + D-Glyceraldehyde 3-phosphate (R01068, EC 4.1.2.13). Catalysed by fructose-bisphosphate aldolase, class II: fba (KHX94_05090).
  D-Glyceraldehyde 3-phosphate <=> Glycerone phosphate (R01015, EC 5.3.1.1). Catalysed by triosephosphate isomerase (TIM): tpiA (KHX94_04530).
  D-Fructose 1-phosphate <=> Glycerone phosphate + D-Glyceraldehyde (R02568, EC 4.1.2.13). Catalysed by fructose-bisphosphate aldolase, class II: fba.

Name of this pathway: Fructose and mannose metabolism - Shewanella dokdonensis
KEGG pathway sdk00051
Class: Metabolism > Carbohydrate metabolism
